RNA processing > RNA export > receptor-mediated nuclear transport > RNA Cap-Binding Complex (CBC)
Lotus japonicus, MapMan bin assignment (MapMan store resource 543)

Identifier: 16.3.1.3
Parent bin: RNA processing > RNA export > receptor-mediated nuclear transport
Child terms with annotated genes: RNA processing > RNA export > receptor-mediated nuclear transport > RNA Cap-Binding Complex (CBC) > component CBP80 (1); RNA processing > RNA export > receptor-mediated nuclear transport > RNA Cap-Binding Complex (CBC) > component CBP20 (1)

RNA processing > RNA export > receptor-mediated nuclear transport > RNA Cap-Binding Complex (CBC) > component CBP80 (1):
- lotjagi1g1v0632000_lc

RNA processing > RNA export > receptor-mediated nuclear transport > RNA Cap-Binding Complex (CBC) > component CBP20 (1):
lotjagi3g1v0446900
